Organism: Dichanthelium oligosanthes. Proteins placed by automatic annotation (unreviewed entries).

Sub-pathway: sucrose from D-fructose 6-phosphate and UDP-alpha-D-glucose
Step 1 of 2: sucrose-phosphate synthase (EC 2.4.1.14). Genes: BAE44_0014651 (A0A1E5VGS8), BAE44_0014322 (A0A1E5VHQ7)
  beta-D-fructose 6-phosphate + UDP-alpha-D-glucose = sucrose 6(F)-phosphate + UDP + H(+) [RHEA:22172]
Step 2 of 2: sucrose-phosphate phosphatase (EC 3.1.3.24). Genes: BAE44_0017609 (A0A1E5V8N9), BAE44_0014741 (A0A1E5VGK6), BAE44_0006502 (A0A1E5W4Y4), BAE44_0003197 (A0A1E5WEG2)
  sucrose 6(F)-phosphate + H2O = sucrose + phosphate [RHEA:19289]

Pathway: sucrose biosynthesis (glycan biosynthesis) in Dichanthelium oligosanthes.
